Isopentenyl diphosphate biosynthesis via DXP pathway in Roseivivax jejudonensis

Class: Isoprenoid biosynthesis. Proteins placed by automatic annotation (unreviewed entries).

Sub-pathway: isopentenyl diphosphate from 1-deoxy-D-xylulose 5-phosphate
Step 1 of 6: 1-deoxy-D-xylulose-5-phosphate reductoisomerase (EC 1.1.1.267). Genes: dxr (ROJ8625_01422, A0A1X6YUR1)
  2-C-methyl-D-erythritol 4-phosphate + NADP(+) = 1-deoxy-D-xylulose 5-phosphate + NADPH + H(+) [RHEA:13717]
Step 2 of 6: 2-C-methyl-D-erythritol 4-phosphate cytidylyltransferase (EC 2.7.7.60). Genes: ispD (ROJ8625_01695, A0A1X6Z357)
  2-C-methyl-D-erythritol 4-phosphate + CTP + H(+) = 4-CDP-2-C-methyl-D-erythritol + diphosphate [RHEA:13429]
Step 3 of 6: 4-(cytidine 5'-diphospho)-2-C-methyl-D-erythritol kinase (EC 2.7.1.148). Genes: ispE (ROJ8625_03033, A0A1X6ZRZ9)
  4-CDP-2-C-methyl-D-erythritol + ATP = 4-CDP-2-C-methyl-D-erythritol 2-phosphate + ADP + H(+) [RHEA:18437]
Step 4 of 6: 2-C-methyl-D-erythritol 2,4-cyclodiphosphate synthase (EC 4.6.1.12). Genes: ispF (ROJ8625_01696, A0A1X6Z363)
  4-CDP-2-C-methyl-D-erythritol 2-phosphate = 2-C-methyl-D-erythritol 2,4-cyclic diphosphate + CMP [RHEA:23864]
Step 5 of 6: (E)-4-hydroxy-3-methylbut-2-enyl-diphosphate synthase (flavodoxin) (EC 1.17.7.3). Genes: ispG (ROJ8625_01144, A0A1X6YPT7)
  (2E)-4-hydroxy-3-methylbut-2-enyl diphosphate + oxidized [flavodoxin] + H2O + 2 H(+) = 2-C-methyl-D-erythritol 2,4-cyclic diphosphate + reduced [flavodoxin] [RHEA:43604]
Step 6 of 6: 4-hydroxy-3-methylbut-2-enyl diphosphate reductase (EC 1.17.7.4). Genes: ispH (ROJ8625_00828, A0A1X6YHX5)
  dimethylallyl diphosphate + 2 oxidized [2Fe-2S]-[ferredoxin] + H2O = (2E)-4-hydroxy-3-methylbut-2-enyl diphosphate + 2 reduced [2Fe-2S]-[ferredoxin] + 2 H(+) [RHEA:24825]
  isopentenyl diphosphate + 2 oxidized [2Fe-2S]-[ferredoxin] + H2O = (2E)-4-hydroxy-3-methylbut-2-enyl diphosphate + 2 reduced [2Fe-2S]-[ferredoxin] + 2 H(+) [RHEA:24488]
